Organism: Setaria italica
Source: MapMan bin assignment (PLAZA 5.0)

Genes assigned to this bin (8):
Seita.5G012000, Seita.3G128900, Seita.7G207100, Seita.5G000800, Seita.5G231800, Seita.3G078200, Seita.3G128800, Seita.3G308500

MapMan bin: Solute transport > channels > anion channel (SLAC)
Identifier: 24.3.10
Parent bin: Solute transport > channels
